L-threonine biosynthesis in Citrifermentans bemidjiense Bem

Class: Amino-acid biosynthesis. Proteins placed by automatic annotation (unreviewed entries).

Sub-pathway: L-threonine from L-aspartate
Step 1 of 5: aspartate kinase (EC 2.7.2.4). Genes: Gbem_1264 (B5EI19)
  L-aspartate + ATP = 4-phospho-L-aspartate + ADP [RHEA:23776]
Step 2 of 5: aspartate-semialdehyde dehydrogenase (EC 1.2.1.11). Genes: asd-2 (Gbem_0909, B5EFM6), asd-1 (Gbem_0910, B5EFM7)
  L-aspartate 4-semialdehyde + phosphate + NADP(+) = 4-phospho-L-aspartate + NADPH + H(+) [RHEA:24284]
Step 3 of 5: homoserine dehydrogenase (EC 1.1.1.3). Genes: hom (Gbem_3019, B5E852)
  L-homoserine + NADP(+) = L-aspartate 4-semialdehyde + NADPH + H(+) [RHEA:15761]
Step 5 of 5: threonine synthase (EC 4.2.3.1). Genes: thrC (Gbem_1298, B5EI53)
  O-phospho-L-homoserine + H2O = L-threonine + phosphate [RHEA:10840]
